Organism: Camellia sinensis
Source: TeaCyc enzyme list, placed on PMN pathways by enzyme name (computationally predicted pathway/genome database)

Reactions in order:
1. ATP + β-D-fructofuranose 6-phosphate => H+ + ADP + β-D-fructofuranose 1,6-bisphosphate (EC 2.7.1.11)
   enzyme: 6-phosphofructokinase, encoded by CSS0023070, CSS0000237, CSS0004062, CSS0025809, CSS0006367, CSS0028623, CSS0029534, CSS0033468, CSS0034166, CSS0035797, CSS0016695
2. β-D-fructofuranose 6-phosphate + diphosphate => H+ + phosphate + β-D-fructofuranose 1,6-bisphosphate (EC 2.7.1.90)
   enzyme: diphosphate:fructose-6-phosphate 1-phosphotransferase, encoded by CSS0003035, CSS0013185, CSS0017591, CSS0039251
3. β-D-fructofuranose 1,6-bisphosphate <=> glycerone phosphate + D-glyceraldehyde 3-phosphate (EC 4.1.2.13)
   enzyme: fructose-bisphosphate aldolase, encoded by CSS0024901, CSS0007205, CSS0028383, CSS0031505, CSS0012679, CSS0031899, CSS0036693, CSS0037862, CSS0037988, CSS0038080
   follows step 1
4. glycerone phosphate <=> D-glyceraldehyde 3-phosphate (EC 5.3.1.1)
   enzyme: triose-phosphate isomerase, encoded by CSS0020373, CSS0000332, CSS0001105, CSS0046841, CSS0047152, CSS0047862
5. D-glyceraldehyde 3-phosphate + phosphate + NAD+ <=> H+ + 3-phospho-D-glyceroyl phosphate + NADH (EC 1.2.1.12)
   enzyme: glyceraldehyde-3-phosphate dehydrogenase, encoded by CSS0043619, CSS0022957, CSS0023562, CSS0000856, CSS0023920, CSS0001753, CSS0002062, CSS0007620, CSS0027832, CSS0028943, CSS0032053, CSS0032823, CSS0033284, CSS0034881, CSS0050274, CSS0016228
   follows step 3
6. 3-phospho-D-glyceroyl phosphate + ADP <=> 3-phospho-D-glycerate + ATP (EC 2.7.2.3)
   enzyme: phosphoglycerate kinase, encoded by CSS0003368, CSS0004914, CSS0006742, CSS0009901, CSS0031407, CSS0031762, CSS0045093, CSS0013350, CSS0033452, CSS0046019, CSS0046607, CSS0036422, CSS0037282, CSS0016993
7. D-glyceraldehyde 3-phosphate + NADP+ + H2O => 2 H+ + 3-phospho-D-glycerate + NADPH (EC 1.2.1.9)
   enzyme: NADP-dependent glyceraldehyde-3-phosphate dehydrogenase, encoded by CSS0043957, CSS0037981
   follows step 4
8. 3-phospho-D-glycerate <=> 2-phospho-D-glycerate (EC 5.4.2.12)
   enzyme: 2,3-bisphosphoglycerate-independent phosphoglycerate mutase, encoded by CSS0023901, CSS0025473, CSS0033821, CSS0038234
   follows step 6
9. 2-phospho-D-glycerate <=> phosphoenolpyruvate + H2O (EC 4.2.1.11)
   enzyme: enolase, encoded by CSS0020326, CSS0021646, CSS0042831, CSS0043356, CSS0004388, CSS0006142, CSS0045082, CSS0033653, CSS0014293, CSS0050039, CSS0039573, CSS0039585
10. H+ + phosphoenolpyruvate + ADP => pyruvate + ATP (EC 2.7.1.40)
   enzyme: pyruvate kinase, encoded by CSS0042052, CSS0000887, CSS0002082, CSS0002815, CSS0004366, CSS0026014, CSS0005334, CSS0006623, CSS0009171, CSS0028453, CSS0028501, CSS0010452, CSS0032213, CSS0045186, CSS0046085, CSS0046998, CSS0049869, CSS0050331, CSS0016250, CSS0040459
11. coenzyme A + a [pyruvate dehydrogenase E2 protein] N6-S-acetyldihydrolipoyl-L-lysine => acetyl-CoA + a [pyruvate dehydrogenase E2 protein] N6-dihydrolipoyl-L-lysine (EC 2.3.1.12)
   enzyme: lipoate acetyltransferase, encoded by CSS0023302, CSS0025376, CSS0010770, CSS0045279, CSS0015593, CSS0015779, CSS0015884, CSS0018055
   follows step 13
12. a [pyruvate dehydrogenase E2 protein] N6-dihydrolipoyl-L-lysine + NAD+ => a [pyruvate dehydrogenase E2 protein] N6-lipoyl-L-lysine + NADH + H+ (EC 1.8.1.4)
   enzyme: dihydrolipoamide dehydrogenase, encoded by CSS0023274, CSS0023911, CSS0001185, CSS0030222, CSS0033292, CSS0017684
13. pyruvate + a [pyruvate dehydrogenase E2 protein] N6-lipoyl-L-lysine + H+ => a [pyruvate dehydrogenase E2 protein] N6-S-acetyldihydrolipoyl-L-lysine + CO2 (EC 1.2.4.1)
   enzyme: pyruvate:[dihydrolipoyllysine-residue acetyltransferase]-lipoyllysine 2-oxidoreductase, encoded by CSS0041065, CSS0001663, CSS0024250, CSS0003349, CSS0004220, CSS0004471, CSS0009254, CSS0031461, CSS0032400, CSS0032774, CSS0045496, CSS0045859, CSS0035333, CSS0036432, CSS0049387, CSS0037096, CSS0038894
14. fumarate + H2O <=> (S)-malate (EC 4.2.1.2)
   enzyme: fumarase C, encoded by CSS0021522, CSS0042924, CSS0002671, CSS0003480, CSS0006143, CSS0028216, CSS0010820, CSS0046460, CSS0034310, CSS0034523, CSS0035332, CSS0016425, CSS0038182, CSS0018466
   follows step 22
15. (S)-malate + NAD+ <=> oxaloacetate + NADH + H+ (EC 1.1.1.37)
   enzyme: malate dehydrogenase, encoded by CSS0040947, CSS0020253, CSS0020613, CSS0042024, CSS0042910, CSS0022423, CSS0044330, CSS0023622, CSS0024273, CSS0024288, CSS0002008, CSS0004025, CSS0004536, CSS0026227, CSS0026760, CSS0026785, CSS0006700, CSS0007622, CSS0007940, CSS0028063, CSS0028096, CSS0028488, CSS0010044, CSS0029572, CSS0011240, CSS0033057, CSS0033201, CSS0046481, CSS0046521, CSS0014392, CSS0048221, CSS0048262, CSS0048544, CSS0015250, CSS0050119, CSS0050211, CSS0050326, CSS0038601, CSS0017189, CSS0040062, CSS0040190, CSS0040540
16. acetyl-CoA + H2O + oxaloacetate => citrate + coenzyme A + H+ (EC 2.3.3.3, 2.3.3.16, 2.3.3.1)
   enzyme: citrate synthase, encoded by CSS0020062, CSS0004924, CSS0027416, CSS0034735, CSS0014563
17. citrate <=> cis-aconitate + H2O (EC 4.2.1.3)
   enzyme: aconitase, encoded by CSS0019705, CSS0019948, CSS0021416, CSS0042708, CSS0021785, CSS0024976, CSS0025986, CSS0026640, CSS0007945, CSS0008167, CSS0008744, CSS0028396, CSS0028926, CSS0029268, CSS0029474, CSS0044706, CSS0045242, CSS0045677, CSS0049872, CSS0039465
18. cis-aconitate + H2O <=> D-threo-isocitrate (EC 4.2.1.3)
   enzyme: aconitase, encoded by CSS0019705, CSS0019948, CSS0021416, CSS0042708, CSS0021785, CSS0024976, CSS0025986, CSS0026640, CSS0007945, CSS0008167, CSS0008744, CSS0028396, CSS0028926, CSS0029268, CSS0029474, CSS0044706, CSS0045242, CSS0045677, CSS0049872, CSS0039465
19. NAD+ + D-threo-isocitrate => 2-oxoglutarate + NADH + CO2 (EC 1.1.1.286, 1.1.1.41)
   enzyme: isocitrate dehydrogenase, encoded by CSS0023487, CSS0000398, CSS0023740, CSS0024973, CSS0030795, CSS0032045, CSS0044726, CSS0046376, CSS0046864, CSS0035237, CSS0036408, CSS0050197, CSS0019357
20. 2-oxoglutarate + coenzyme A + NAD+ => succinyl-CoA + CO2 + NADH (EC 1.2.1.105)
   no enzyme is linked to this step in the database
21. succinyl-CoA + ADP + phosphate <=> succinate + coenzyme A + ATP (EC 6.2.1.5)
   enzyme: succinyl-CoA synthetase, encoded by CSS0019977, CSS0026731, CSS0014309, CSS0040446
22. an electron-transfer quinone + succinate [in] <=> an electron-transfer quinol + fumarate [in] (EC 1.3.5.1; location: inner membrane (sensu Gram-negative Bacteria))
   enzyme: succinate dehydrogenase, encoded by CSS0041602, CSS0021517, CSS0023630, CSS0001011, CSS0001980, CSS0002518, CSS0002613, CSS0003400, CSS0003579, CSS0025328, CSS0025487, CSS0006177, CSS0026761, CSS0011689, CSS0012823, CSS0046757, CSS0046931, CSS0015821, CSS0016509, CSS0038581, CSS0018141, CSS0039327

Genes (250): CSS0023070, CSS0000237, CSS0004062, CSS0025809, CSS0006367, CSS0028623, CSS0029534, CSS0033468, CSS0034166, CSS0035797, CSS0016695, CSS0003035, CSS0013185, CSS0017591, CSS0039251, CSS0024901, CSS0007205, CSS0028383, CSS0031505, CSS0012679, CSS0031899, CSS0036693, CSS0037862, CSS0037988, CSS0038080, CSS0020373, CSS0000332, CSS0001105, CSS0046841, CSS0047152, CSS0047862, CSS0043619, CSS0022957, CSS0023562, CSS0000856, CSS0023920, CSS0001753, CSS0002062, CSS0007620, CSS0027832, CSS0028943, CSS0032053, CSS0032823, CSS0033284, CSS0034881, CSS0050274, CSS0016228, CSS0003368, CSS0004914, CSS0006742, CSS0009901, CSS0031407, CSS0031762, CSS0045093, CSS0013350, CSS0033452, CSS0046019, CSS0046607, CSS0036422, CSS0037282, CSS0016993, CSS0043957, CSS0037981, CSS0023901, CSS0025473, CSS0033821, CSS0038234, CSS0020326, CSS0021646, CSS0042831, CSS0043356, CSS0004388, CSS0006142, CSS0045082, CSS0033653, CSS0014293, CSS0050039, CSS0039573, CSS0039585, CSS0042052, CSS0000887, CSS0002082, CSS0002815, CSS0004366, CSS0026014, CSS0005334, CSS0006623, CSS0009171, CSS0028453, CSS0028501, CSS0010452, CSS0032213, CSS0045186, CSS0046085, CSS0046998, CSS0049869, CSS0050331, CSS0016250, CSS0040459, CSS0023302, CSS0025376, CSS0010770, CSS0045279, CSS0015593, CSS0015779, CSS0015884, CSS0018055, CSS0023274, CSS0023911, CSS0001185, CSS0030222, CSS0033292, CSS0017684, CSS0041065, CSS0001663, CSS0024250, CSS0003349, CSS0004220, CSS0004471, CSS0009254, CSS0031461, CSS0032400, CSS0032774, CSS0045496, CSS0045859, CSS0035333, CSS0036432, CSS0049387, CSS0037096, CSS0038894, CSS0021522, CSS0042924, CSS0002671, CSS0003480, CSS0006143, CSS0028216, CSS0010820, CSS0046460, CSS0034310, CSS0034523, CSS0035332, CSS0016425, CSS0038182, CSS0018466, CSS0040947, CSS0020253, CSS0020613, CSS0042024, CSS0042910, CSS0022423, CSS0044330, CSS0023622, CSS0024273, CSS0024288, CSS0002008, CSS0004025, CSS0004536, CSS0026227, CSS0026760, CSS0026785, CSS0006700, CSS0007622, CSS0007940, CSS0028063, CSS0028096, CSS0028488, CSS0010044, CSS0029572, CSS0011240, CSS0033057, CSS0033201, CSS0046481, CSS0046521, CSS0014392, CSS0048221, CSS0048262, CSS0048544, CSS0015250, CSS0050119, CSS0050211, CSS0050326, CSS0038601, CSS0017189, CSS0040062, CSS0040190, CSS0040540, CSS0020062, CSS0004924, CSS0027416, CSS0034735, CSS0014563, CSS0019705, CSS0019948, CSS0021416, CSS0042708, CSS0021785, CSS0024976, CSS0025986, CSS0026640, CSS0007945, CSS0008167, CSS0008744, CSS0028396, CSS0028926, CSS0029268, CSS0029474, CSS0044706, CSS0045242, CSS0045677, CSS0049872, CSS0039465, CSS0023487, CSS0000398, CSS0023740, CSS0024973, CSS0030795, CSS0032045, CSS0044726, CSS0046376, CSS0046864, CSS0035237, CSS0036408, CSS0050197, CSS0019357, CSS0019977, CSS0026731, CSS0014309, CSS0040446, CSS0041602, CSS0021517, CSS0023630, CSS0001011, CSS0001980, CSS0002518, CSS0002613, CSS0003400, CSS0003579, CSS0025328, CSS0025487, CSS0006177, CSS0026761, CSS0011689, CSS0012823, CSS0046757, CSS0046931, CSS0015821, CSS0016509, CSS0038581, CSS0018141, CSS0039327

Pathway name: superpathway of cytosolic glycolysis (plants), pyruvate dehydrogenase and TCA cycle

Identifier: PWY-5464
Pathway class: Generation of Precursor Metabolites and Energy
Sub-pathways: TCA cycle II (plants and fungi); glycolysis IV (plant cytosol); pyruvate decarboxylation to acetyl CoA
Linked pathways: β-D-fructofuranose 6-phosphate -> sucrose degradation III (sucrose invertase)
Expected taxonomic range: Viridiplantae
Evidence in the reference record: author statement, experimental
References: PMID 16798850

Summary (from the reference record of this pathway):
The glycolysis pathway represented here is also known as the 'Embden-Meyerhof-Parnas pathway'. First identified in yeast cells and mammalian tissue, it is now also seen as the 'central' metabolic pathway in plants, and can be found, if at least in part, in all organisms. Glycolysis has evolved as a catabolic anaerobic pathway that fulfills two essential functions: i) it oxidizes hexoses to generate ATP, reductants and pyruvate, and ii) it is an amphibolic pathway (pathway that involves both catabolism and anabolism) because it can reversibly produce hexoses from various low-molecular weight molecules. The ultimate purpose of the pathway is to convert carbon in its reduced form in storage carbohydrates (e.g. glycogen, starch and simpler carbohydrates such as sucrose, D-glucose and D-galactose). In plants, glycolysis is the predominant pathway fueling respiration (see TCA cycle) because, unlike animal mitochondria, plant mitochondria rarely respire fatty acids. In plants, this pathway occurs in two different subcellular locations: the cytosol and plastids, which are the sites of sucrose degradation III and starch degradation II, respectively. Whereas the plastidic glycolysis pathway (see glycolysis I) is identical to the conventional microbial glycolysis, the cytosolic pathway (i.e. this pathway) is slightly modified. These pathways can interact with one another though the action of highly selective transporters present in the inner plastid envelope. In chloroplasts in the dark, as well as in plastids of non-photosynthetic tissues, the primary function of glycolysis I is the degradation of starch to generate carbon skeletons, reductants and ATP for anabolic pathways such as that of fatty acid biosynthesis initiation I via acetyl-CoA biosynthesis (from pyruvate). In the cytosol, the same products are generated from the degradation of sucrose. The pathway starts with β-D-glucose-6-phosphate, which is made available from a variety of sources (in the plant plastids, it results from starch degradation II). The first committed step of glycolysis is the reversible conversion of β-D-glucose-6-phosphate into D-fructose-6-phosphate by an hexose phosphate isomerase, which changes the pyranose configuration of glucose into the furanose configuration of fructose. The second step is catalyzed by a phosphofructokinase in the presence of ATP; this step is irreversible (in the cytosol of plants, see sucrose degradation III, an alternative enzyme uses diphosphate instead of ATP). The third step is catalyzed by an aldolase which cleaves fructose-1,6-bisphosphate into interconvertable (they are keto-enol tautomers) two three-carbon fragments: D-glyceraldehyde-3-phosphate and dihydroxyacetone phosphate. The interconversion of these tautomers is facilitated by a triose phosphate isomerase. The following reaction, which adds one phosphate residue to D-glyceraldehyde-3-phosphate to form 1,3-bisphospho-D-glycerate, is freely reversible and requires NAD+ and phosphate. The next step releases one molecule of ATP during the conversion of 1,3-bisphospho-D-glycerate into 3-phospho-D-glycerate by a Mg2+-dependent glyceraldehyde-3-phosphate kinase. The next step requires little energy change and leads to the reversible transfer of a phosphate group from the 3- to the 2-hydroxyl group of glycerate, leading to the formation of 2-phospho-D-glycerate. The removal of a molecule of water by an enolase in the presence of Mg2+ converts 2-phospho-D-glycerate into phosphoenolpyruvate. The final step of glycolysis involves the ketolization of phosphoenolpyruvate to pyruvate by a pyruvate kinase, leading to the release of a molecule of ATP. In the cytosol, there are two alternative reactions to the plastidic pathway: EC 2.7.1.90 and EC 1.2.1.9. The former represents an alternative to EC 2.7.1.11; this reaction utilizes diphosphate rather than ATP to convert D-fructose-6-phosphate to fructose-1,6-bisphosphate. The plant cytosol lacks soluble inorganic alkaline pyrophosphatases (PPiases) and, consequently, contains higher concentrations of diphosphate (up to 0.3 mM ). It has been proposed that the utilization of pyrophosphate rather than that of ATP in glycolysis is favored under nutritional Pi deprivation or oxygen deficiency [PMID 15012287]. The latter reaction, EC 1.2.1.9, provides a bypass between D-glyceraldehyde-3-phosphate and 3-phospho-D-glycerate, which allows for their conversion without phosphorylation by a non-phosphorylating glyceraldehyde 3-P dehydrogenase [PMID 15012287, 16927206]. This reaction produces NADPH but not ATP. The overall process, which requires the initial investment of one molecule of ATP to produce fructose-1,6-bisphosphate, yields four molecules of ATP and two molecules of NADH for every molecule of hexose fed to the system. The fate of the final product of glycolysis, pyruvate, depends on the state of the oxygen supply and can be consumed, for example, by the TCA cycle via the formation acetyl-CoA in aerobic conditions, or degraded to ethanol or lactate under anaerobic conditions (see sucrose degradation to ethanol and lactate (anaerobic)).
